EMBL GEMs Methylobacterium aquaticum MA 22A: Pyruvate metabolism
Organism: Methylobacterium aquaticum MA 22A
9 reactions and 14 genes.
The model file names no subsystems; reactions are grouped by the subsystem or pathway that their identifiers have in BiGG, VMH, KEGG or MetaCyc, so a group may be only a fragment of its pathway.

reaction | equation | compartment | EC | gene rule | PMID
Acetyl-CoA synthetase | Acetate + ATP + CoA -> Acetyl-CoA + AMP + Diphosphate | cytosol | 6.2.1.1 | WP_060845506.1 or WP_060846892.1 or (WP_060846092.1 and WP_082742861.1) | -
Phosphotransacetylase | Acetyl-CoA + Phosphate <-> Acetyl phosphate + CoA | cytosol | 2.3.1.8 | - | -
Aldose reductase (acetol) | Acetol + H+ + NADPH -> (S)-Propane-1,2-diol + NADP+ | cytosol | - | - | -
D-Lactaldehyde NAD+ oxidoreductase (glutathione-formylating) | Reduced glutathione + D-Lactaldehyde + NAD+ <-> H+ + (R)-S-Lactoylglutathione + NADH | cytosol | - | WP_060848129.1 or WP_060848291.1 | -
D-lactate dehydrogenase | D-Lactate + NAD+ <-> H+ + NADH + Pyruvate | cytosol | 1.1.1.28 | WP_082742570.1 | -
Pyruvate decarboxylase | H+ + Pyruvate -> Acetaldehyde + CO2 | cytosol | 4.1.1.1 | WP_060848155.1 | -
Alcohol dehydrogenase  reverse rxn  acetaldehyde   ethanol | Acetaldehyde + H+ + NADH -> Ethanol + NAD+ | cytosol | 1.1.1.71 | WP_060845995.1 or WP_060848346.1 or WP_060851069.1 or WP_060851213.1 | -
Alcohol dehydrogenase (ethanol) | Ethanol + NAD+ <-> Acetaldehyde + H+ + NADH | cytosol | 1.1.1.71 | WP_060845995.1 or WP_060848291.1 or WP_060848346.1 or WP_060850233.1 or WP_060851069.1 or WP_060851213.1 | -
Oxaloacetate decarboxylase | H+ + Oxaloacetate -> CO2 + Pyruvate | cytosol | 4.1.1.3 | WP_060846958.1 | -